Galactose metabolism in Polaribacter reichenbachii

Class: Carbohydrate metabolism. Proteins placed by automatic annotation (unreviewed entries).

Member: UDP-glucose--hexose-1-phosphate uridylyltransferase (EC 2.7.7.12). Genes: LPB301_00615 (A0A1B8U7H1)
  alpha-D-galactose 1-phosphate + UDP-alpha-D-glucose = alpha-D-glucose 1-phosphate + UDP-alpha-D-galactose [RHEA:13989]
Member: UDP-glucose 4-epimerase (EC 5.1.3.2). Genes: LPB301_14605 (A0A1B8TRW9)
  UDP-alpha-D-glucose = UDP-alpha-D-galactose [RHEA:22168]
